Organism: Rhizobacter gummiphilus. Proteins placed by automatic annotation (unreviewed entries).

Member: aconitate hydratase (EC 4.2.1.3); 2-methylisocitrate dehydratase (EC 4.2.1.99). Genes: A4W93_11560 (A0A1W6L827)
  citrate = D-threo-isocitrate [RHEA:10336]
  (2S,3R)-3-hydroxybutane-1,2,3-tricarboxylate = 2-methyl-cis-aconitate + H2O [RHEA:17941]
Member: methylisocitrate lyase (EC 4.1.3.30). Genes: prpB (A4W93_22215, A0A1W6LDR6)
  (2S,3R)-3-hydroxybutane-1,2,3-tricarboxylate = pyruvate + succinate [RHEA:16809]

Pathway: propanoate degradation (organic acid metabolism) in Rhizobacter gummiphilus.
